# Secondary metabolism > terpenoids > carotenoid biosynthesis > xanthophylls > carotenoid hydroxylase activities > carotenoid hydroxylase

Organism: Marchantia polymorpha
Source: MapMan bin assignment (MapMan store resource 538)

Genes assigned to this bin (1):
- mapoly0245s0001

Identifier: 9.1.6.2.1.4
Parent bin: Secondary metabolism > terpenoids > carotenoid biosynthesis > xanthophylls > carotenoid hydroxylase activities
